CTP biosynthesis via de novo pathway in Hymenobacter amundsenii

Class: Pyrimidine metabolism. Proteins placed by automatic annotation (unreviewed entries).

Sub-pathway: CTP from UDP
Step 2 of 2: CTP synthase (glutamine hydrolyzing) (EC 6.3.4.2). Genes: pyrG (CDA63_18100, A0A246FJA2)
  UTP + L-glutamine + ATP + H2O = CTP + L-glutamate + ADP + phosphate + 2 H(+) [RHEA:26426]
  L-glutamine + H2O = L-glutamate + NH4(+) [RHEA:15889]
  UTP + NH4(+) + ATP = CTP + ADP + phosphate + 2 H(+) [RHEA:16597]
